LPS O-antigen biosynthesis in Chromohalobacter beijerinckii

Class: Bacterial outer membrane biogenesis. Proteins placed by automatic annotation (unreviewed entries).

Member: dTDP-4-dehydrorhamnose reductase (EC 1.1.1.133). Genes: BTW10_10625 (A0A1Q8TC44)
  dTDP-beta-L-rhamnose + NADP(+) = dTDP-4-dehydro-beta-L-rhamnose + NADPH + H(+) [RHEA:21796]
